# Pentose phosphate pathway - Uruburuella suis
KEGG pathway usu00030
Organism: Uruburuella suis (Prokaryotes > Bacteria > Betaproteobacteria > Uruburuella)
Genes are placed on KEGG's reference pathway by orthology. The organism may not use every step.
Class: Metabolism > Carbohydrate metabolism

Pentose phosphate pathway (Pentose phosphate cycle) (module M00004, complete in this genome)
1) beta-D-Glucose 6-phosphate => D-Glucono-1,5-lactone 6-phosphate. beta-D-Glucose 6-phosphate + NADP+ <=> D-Glucono-1,5-lactone 6-phosphate + NADPH + H+ (R02736, EC 1.1.1.363, 1.1.1.49). Catalysed by glucose-6-phosphate 1-dehydrogenase: zwf (LVJ78_02785). Alternatively: beta-D-Glucose 6-phosphate + NAD+ <=> D-Glucono-1,5-lactone 6-phosphate + NADH + H+ (R10907, EC 1.1.1.363). Catalysed by glucose-6-phosphate 1-dehydrogenase: zwf.
2) D-Glucono-1,5-lactone 6-phosphate => 6-Phospho-D-gluconate. D-Glucono-1,5-lactone 6-phosphate + H2O <=> 6-Phospho-D-gluconate (R02035, EC 3.1.1.31). Catalysed by 6-phosphogluconolactonase: pgl (LVJ78_02790); 6-phosphogluconolactonase: LVJ78_00735.
3) 6-Phospho-D-gluconate => D-Ribulose 5-phosphate. 6-Phospho-D-gluconate + NADP+ <=> D-Ribulose 5-phosphate + CO2 + NADPH + H+ (R01528, EC 1.1.1.44). Catalysed by 6-phosphogluconate dehydrogenase: gnd (LVJ78_00220). Alternatively: 6-Phospho-D-gluconate + NAD+ <=> D-Ribulose 5-phosphate + CO2 + NADH + H+ (R10221, EC 1.1.1.343). Catalysed by 6-phosphogluconate dehydrogenase: gnd.
4) D-Ribulose 5-phosphate <=> D-Xylulose 5-phosphate (R01529, EC 5.1.3.1). Catalysed by ribulose-phosphate 3-epimerase: rpe (LVJ78_06380).
5) From the product of step 3: D-Ribulose 5-phosphate <=> D-Ribose 5-phosphate. D-Ribose 5-phosphate <=> D-Ribulose 5-phosphate (R01056, EC 5.3.1.6). Catalysed by ribose 5-phosphate isomerase A: rpiA (LVJ78_07495).
6) D-Ribose 5-phosphate + D-Xylulose 5-phosphate <=> Sedoheptulose 7-phosphate + D-Glyceraldehyde 3-phosphate. Sedoheptulose 7-phosphate + D-Glyceraldehyde 3-phosphate <=> D-Ribose 5-phosphate + D-Xylulose 5-phosphate (R01641, EC 2.2.1.1). Catalysed by transketolase: tkt (LVJ78_03865).
7) Sedoheptulose 7-phosphate + D-Glyceraldehyde 3-phosphate <=> D-Erythrose 4-phosphate + D-Fructose 6-phosphate (R08575, EC 2.2.1.2). Catalysed by transaldolase: tal (LVJ78_10635).
8) D-Erythrose 4-phosphate + D-Xylulose 5-phosphate <=> D-Fructose 6-phosphate + D-Glyceraldehyde 3-phosphate. D-Fructose 6-phosphate + D-Glyceraldehyde 3-phosphate <=> D-Erythrose 4-phosphate + D-Xylulose 5-phosphate (R01067, EC 2.2.1.1). Catalysed by transketolase: tkt.
9) D-Fructose 6-phosphate <=> alpha-D-Glucose 6-phosphate. alpha-D-Glucose 6-phosphate <=> D-Fructose 6-phosphate (R13199, EC 5.3.1.9). Catalysed by glucose-6-phosphate isomerase: pgi (LVJ78_00820), pgi (LVJ78_02805).
10) alpha-D-Glucose 6-phosphate <=> beta-D-Glucose 6-phosphate (R02739, EC 5.3.1.9). Catalysed by glucose-6-phosphate isomerase: pgi.

Entner-Doudoroff pathway, glucose-6P => glyceraldehyde-3P + pyruvate (module M00008, complete in this genome)
1) beta-D-Glucose 6-phosphate => D-Glucono-1,5-lactone 6-phosphate. Reaction R02736 (zwf), as in step 1 of module M00004.
2) D-Glucono-1,5-lactone 6-phosphate => 6-Phospho-D-gluconate. Reaction R02035 (pgl, LVJ78_00735), as in step 2 of module M00004.
3) 6-Phospho-D-gluconate => 2-Dehydro-3-deoxy-6-phospho-D-gluconate. 6-Phospho-D-gluconate <=> 2-Dehydro-3-deoxy-6-phospho-D-gluconate + H2O (R02036, EC 4.2.1.12). Catalysed by phosphogluconate dehydratase: edd (LVJ78_02780).
4) 2-Dehydro-3-deoxy-6-phospho-D-gluconate <=> D-Glyceraldehyde 3-phosphate + Pyruvate (R05605, EC 4.1.2.14). Catalysed by 2-dehydro-3-deoxyphosphogluconate aldolase / (4S)-4-hydroxy-2-oxoglutarate aldolase: LVJ78_02775.

Further reactions
D-Fructose 1,6-bisphosphate <=> D-Glyceraldehyde 3-phosphate. D-Fructose 1,6-bisphosphate <=> Glycerone phosphate + D-Glyceraldehyde 3-phosphate (R01068, EC 4.1.2.13). Catalysed by fructose-bisphosphate aldolase, class II: fba (LVJ78_11205).
D-Ribose 5-phosphate <=> 5-Phospho-alpha-D-ribose 1-diphosphate. ATP + D-Ribose 5-phosphate <=> AMP + 5-Phospho-alpha-D-ribose 1-diphosphate (R01049, EC 2.7.6.1). Catalysed by ribose-phosphate pyrophosphokinase: LVJ78_05195.
D-Fructose 1,6-bisphosphate => D-Fructose 6-phosphate. D-Fructose 1,6-bisphosphate + H2O <=> D-Fructose 6-phosphate + Orthophosphate (R00762, EC 3.1.3.11). Catalysed by fructose-1,6-bisphosphatase I: LVJ78_06980.
alpha-D-Glucose 6-phosphate <=> beta-D-Fructose 6-phosphate (R02740, EC 5.3.1.9). Catalysed by glucose-6-phosphate isomerase: pgi.
D-Gluconic acid => 6-Phospho-D-gluconate. ATP + D-Gluconic acid <=> ADP + 6-Phospho-D-gluconate (R01737, EC 2.7.1.12). Catalysed by gluconokinase: LVJ78_10710.
D-Ribose <=> D-Ribose 5-phosphate. ATP + D-Ribose <=> ADP + D-Ribose 5-phosphate (R01051, EC 2.7.1.15). Catalysed by ribokinase: rbsK (LVJ78_05925).
alpha-D-Ribose 1-phosphate <=> D-Ribose 5-phosphate (R01057, EC 5.4.2.2). Catalysed by phosphomannomutase / phosphoglucomutase: LVJ78_09040.
Deoxyribose <=> 2-Deoxy-D-ribose 5-phosphate. 2-Deoxy-D-ribose 5-phosphate + ADP <=> Deoxyribose + ATP (R02750, EC 2.7.1.15). Catalysed by ribokinase: rbsK.
D-Glucose => D-Glucono-1,5-lactone. D-Glucose + Ubiquinone <=> D-Glucono-1,5-lactone + Ubiquinol (R06620, EC 1.1.5.2). Catalysed by quinoprotein glucose dehydrogenase: LVJ78_00950, LVJ78_10495.

Modules complete in this genome
Pentose phosphate pathway (Pentose phosphate cycle) (M00004)
PRPP biosynthesis, ribose-5P => PRPP (M00005)
Pentose phosphate pathway, oxidative phase, glucose-6P => ribulose-5P (M00006)
Pentose phosphate pathway, non-oxidative phase, fructose-6P => ribose-5P (M00007)
Entner-Doudoroff pathway, glucose-6P => glyceraldehyde-3P + pyruvate (M00008)
